Organism: Campylorhamphus procurvoides. Proteins placed by automatic annotation (unreviewed entries).

Sub-pathway: S-adenosyl-L-methionine from L-methionine
Step 1 of 1: methionine adenosyltransferase (EC 2.5.1.6). Genes: Mat2a_0 (CAMPRO_R06096, A0A851MKX2), Mat2a_1 (CAMPRO_R13005, A0A851MQ79), Mat1a (CAMPRO_R13725, A0A851N1Y3)
  L-methionine + ATP + H2O = S-adenosyl-L-methionine + phosphate + diphosphate [RHEA:21080]

Not placed at a step:
Other members. Genes: Mat2b (CAMPRO_R01520, A0A851MCU5)

Pathway: S-adenosyl-L-methionine biosynthesis (amino-acid biosynthesis) in Campylorhamphus procurvoides.
